A KEGG organism pathway
Organism: Lipotes vexillifer (Yangtze River dolphin) (Eukaryotes > Animals > Mammals > Artiodactyla)
Derived from the reference map by orthology, which does not show that the pathway is active here.

## Reactions
* 2-Oxo-3-hydroxy-4-phosphobutanoate <=> O-Phospho-4-hydroxy-L-threonine. O-Phospho-4-hydroxy-L-threonine + 2-Oxoglutarate <=> 2-Oxo-3-hydroxy-4-phosphobutanoate + L-Glutamate (R05085, EC 2.6.1.52). Catalysed by phosphoserine aminotransferase: PSAT1 (103068385).
* Pyridoxine phosphate => Pyridoxal phosphate. Pyridoxine phosphate + Oxygen <=> Hydrogen peroxide + Pyridoxal phosphate (R00278, EC 1.4.3.5). Catalysed by pyridoxamine 5'-phosphate oxidase: PNPO (103086203).
* Pyridoxal => Pyridoxal phosphate. ATP + Pyridoxal <=> ADP + Pyridoxal phosphate (R00174, EC 2.7.1.35). Catalysed by pyridoxine kinase: PDXK (103083027).
* Pyridoxal phosphate => Pyridoxal. Pyridoxal phosphate + H2O <=> Pyridoxal + Orthophosphate (R00173, EC 3.1.3.74). Catalysed by pyridoxal phosphatase: PDXP (103073497); pyridoxal phosphate phosphatase PHOSPHO2: PHOSPHO2 (103080288).
* Pyridoxal => 4-Pyridoxate. Pyridoxal + Oxygen + H2O <=> 4-Pyridoxate + Hydrogen peroxide (R01709, EC 1.2.3.1). Catalysed by aldehyde oxidase: 103073473, 103073747.
* Pyridoxine <=> Pyridoxal. Pyridoxine + Oxygen <=> Pyridoxal + Hydrogen peroxide (R01711, EC 1.4.3.5). Catalysed by pyridoxamine 5'-phosphate oxidase: PNPO.
* Pyridoxine => Pyridoxine phosphate. ATP + Pyridoxine <=> ADP + Pyridoxine phosphate (R01909, EC 2.7.1.35). Catalysed by pyridoxine kinase: PDXK.
* Pyridoxine phosphate => Pyridoxine. Pyridoxine + Orthophosphate <=> Pyridoxine phosphate + H2O (R01911, EC 3.1.3.74). Catalysed by pyridoxal phosphatase: PDXP; pyridoxal phosphate phosphatase PHOSPHO2: PHOSPHO2.
* Pyridoxamine phosphate => Pyridoxal phosphate. Pyridoxamine phosphate + H2O + Oxygen <=> Pyridoxal phosphate + Ammonia + Hydrogen peroxide (R00277, EC 1.4.3.5). Catalysed by pyridoxamine 5'-phosphate oxidase: PNPO.
* Pyridoxamine <=> Pyridoxal. Pyridoxamine + H2O + Oxygen <=> Pyridoxal + Ammonia + Hydrogen peroxide (R01710, EC 1.4.3.5). Catalysed by pyridoxamine 5'-phosphate oxidase: PNPO.
* Pyridoxamine => Pyridoxamine phosphate. ATP + Pyridoxamine <=> ADP + Pyridoxamine phosphate (R02493, EC 2.7.1.35). Catalysed by pyridoxine kinase: PDXK.
* Pyridoxamine phosphate => Pyridoxamine. Pyridoxamine + Orthophosphate <=> Pyridoxamine phosphate + H2O (R02494, EC 3.1.3.74). Catalysed by pyridoxal phosphatase: PDXP; pyridoxal phosphate phosphatase PHOSPHO2: PHOSPHO2.

## Compounds on the reference map, across all species
Pyridoxal phosphate; L-Glutamine; D-Ribose 5-phosphate; D-Glyceraldehyde 3-phosphate; Succinate semialdehyde; Pyridoxal; Glycolaldehyde; D-Erythrose 4-phosphate; Pyridoxine; Pyridoxamine; Pyridoxine phosphate; Pyridoxamine phosphate; 4-Pyridoxate; 4-Pyridoxolactone; 2-(Acetamidomethylene)succinate; 3-Hydroxy-2-methylpyridine-5-carboxylate; 4-Phospho-D-erythronate; 2-(Hydroxymethyl)-4-oxobutanoate; 3-Hydroxy-2-methylpyridine-4,5-dicarboxylate; 2-(Hydroxymethyl)-3-(acetamidomethylene)succinate; 3-Hydroxy-4-hydroxymethyl-2-methylpyridine-5-carboxylate; 2-Methyl-3-hydroxy-5-formylpyridine-4-carboxylate; Isopyridoxal; 5-Pyridoxolactone; 2-Oxo-3-hydroxy-4-phosphobutanoate; O-Phospho-4-hydroxy-L-threonine; 4-Hydroxy-L-threonine; 2-Amino-3-oxo-4-phosphonooxybutyrate; 3-Amino-2-oxopropyl phosphate

Name of this pathway: Vitamin B6 metabolism - Lipotes vexillifer (Yangtze River dolphin)
KEGG pathway lve00750
Class: Metabolism > Metabolism of cofactors and vitamins

## Related pathways
* Glycolysis / Gluconeogenesis; Pentose phosphate pathway; Glyoxylate and dicarboxylate metabolism; Butanoate metabolism; Thiamine metabolism
